Urate degradation in Blastomyces parvus

Class: Purine metabolism. Proteins placed by automatic annotation (unreviewed entries).

Sub-pathway: (S)-allantoin from urate
Step 1 of 3: factor independent urate hydroxylase (EC 1.7.3.3). Genes: GX51_02794 (A0A2B7X9H9)
  urate + O2 + H2O = 5-hydroxyisourate + H2O2 [RHEA:21368]
